Pyrimidine salvage in Croceibacterium atlanticum 26DY36

Genome GCF_001008165.2 (Alphaproteobacteria); 6 of 11 orthologous groups present.

- Cdd, Cytidine deaminase (COG0295; EC 3.5.4.5): WYH_RS08480 (WP_046903495.1, 143 aa)
  (1) cytidine + H2O + H(+) = uridine + NH4(+). (2) 2'-deoxycytidine + H2O + H(+) = 2'-deoxyuridine + NH4(+)
- SsnA, Cytosine deaminase (COG0402; EC 3.5.4.1): WYH_RS07830 (WP_046903398.1, 467 aa)
  cytosine + H2O + H(+) = uracil + NH4(+)
- DeoA, Thymidine phosphorylase (COG0213; EC 2.4.2.4): WYH_RS12385 (WP_082347975.1, 512 aa)
  thymidine + phosphate = 2-deoxy-alpha-D-ribose 1-phosphate + thymine
- NrdB, Ribonucleotide reductase beta subunit (COG0208; EC 1.17.4.1): WYH_RS09950 (WP_046903709.1, 352 aa)
  a 2'-deoxyribonucleoside 5'-diphosphate + [thioredoxin]-disulfide + H2O = a ribonucleoside 5'-diphosphate + [thioredoxin]-dithiol
- NrdA, Ribonucleotide reductase alpha subunit (COG0209; EC 1.17.4.1): WYH_RS09975 (WP_046905042.1, 682 aa)
  a 2'-deoxyribonucleoside 5'-diphosphate + [thioredoxin]-disulfide + H2O = a ribonucleoside 5'-diphosphate + [thioredoxin]-dithiol
- Tdk, Thymidine kinase (COG1435; EC 2.7.1.21): WYH_RS00135 (WP_046902206.1, 194 aa)
  thymidine + ATP = dTMP + ADP + H(+)
Not found in this genome: Upp (COG0035), PyrR (COG2065), Udk (COG0572), Udp (COG2820), URH1 (COG1957)
